L-asparagine degradation III (mammalian)

Organism: Homo sapiens
Source: HumanCyc (gene list; steps from MetaCyc)
The source copy stores no step order; order and directions below are inferred from shared metabolites.

Steps:
1. N4-(β-N-acetyl-D-glucosaminyl)-L-asparagine + H2O <=> H+ + N-acetyl-β-glucosaminylamine + L-aspartate (EC 3.5.1.26; 3.5.1.26-RXN)
   enzyme: L-asparaginase, encoded by AGA
2. L-asparagine + H2O => ammonia + H+ + L-aspartate (EC 3.5.1.1; ASPARAGHYD-RXN)
   enzyme: L-asparaginase, encoded by ASRGL1
   enzyme: Platelet-activating factor acetylhydrolase, encoded by ASPG
3. 2-oxoglutarate + L-aspartate <=> L-glutamate + oxaloacetate (EC 2.6.1.1; ASPAMINOTRANS-RXN)
   enzyme: aspartate aminotransferase, encoded by GOT1; located in cytosol; evidence: experimental, PMID 7460273. Note: Aspartate aminotransferase catalyzes the reversible transfer of an amino group to α-ketoglutarate, forming glutamate and oxaloacetate. This enzyme requires pyridoxal 5'-phosphate as a cofactor, which is covalently bound to the ε amino group of a lysyl residue on the enzyme. The reaction occurrs in two stages. The amino group of aspartate is transferred to the enzyme, aminating it and producing the corresponding keto acid, oxaloacetate. The amino group is then transferred to the accepting keto acid α-ketoglutarate, regenerating the enzyme and forming the amino acid product glutamate. The reaction uses a Ping Pong Bi Bi mechanism.. Aspartate aminotransferase has been purified and characterized from archaea, bacteria and eukaryota. In eukaryotes, this enzyme is present in most cells and occurrs as distinct cytosolic and mitochondrial isoforms. In humans, the cytosolic isoform is encoded by gene GOT1, and the mitochondrial isoform is encoded by GOT2. Both isoforms participate in the malate-aspartate shuttle (see pathway aspartate degradation II). The level of aspartate transaminase in serum is one of the indicators of disorders causing tissue damage (in [PMID 7460273]). The mammalian enzyme is generally a homodimer, although this could not be verified in the literature for the Homo sapiens liver enzyme. Aspartate aminotransferase purified from human liver showed isoelectric microheterogeneity, with pI values at 5.22, 5.42, and 5.62 [PMID 7460273]. The cytosolic enzyme has also been purified from human placenta and its kinetic properties characterized, although no subunit structure was reported [PMID 7719646]
   enzyme: Putative aspartate aminotransferase, cytoplasmic 2, encoded by GOT1L1
   enzyme: aspartate aminotransferase, gene not recorded
   enzyme: Aspartate aminotransferase, mitochondrial, encoded by GOT2; located in mitochondrion
   follows step 1

Genes (6): AGA, ASRGL1, ASPG, GOT1, GOT1L1, GOT2

Identifier: ASPARAGINE-DEG1-PWY-1
Pathway class: L-asparagine Degradation
Sub-pathways: L-aspartate degradation I; asparagine degradation I
Expected taxonomic range: Mammalia
